Organism: Daucus carota
Source: MapMan bin assignment (PLAZA 5.0)

Genes assigned to this bin (1):
- DCAR_021791

MapMan bin: Nutrient uptake > sulfur assimilation > sulfite detoxification > sulfite oxidase
Identifier: 25.2.2.1
Parent bin: Nutrient uptake > sulfur assimilation > sulfite detoxification
